LPS lipid A biosynthesis in Cognatishimia maritima

Class: Bacterial outer membrane biogenesis. Proteins placed by automatic annotation (unreviewed entries).

Member: glucosamine-1-phosphate N-acetyltransferase (EC 2.3.1.157); UDP-N-acetylglucosamine diphosphorylase (EC 2.7.7.23). Genes: glmU (SAMN04488044_0056, A0A1M5W9I7)
  alpha-D-glucosamine 1-phosphate + acetyl-CoA = N-acetyl-alpha-D-glucosamine 1-phosphate + CoA + H(+) [RHEA:13725]
  N-acetyl-alpha-D-glucosamine 1-phosphate + UTP + H(+) = UDP-N-acetyl-alpha-D-glucosamine + diphosphate [RHEA:13509]
Member: UDP-3-O-(3-hydroxymyristoyl)glucosamine N-acyltransferase (EC 2.3.1.191). Genes: lpxD (SAMN04488044_0384, A0A1M5IME5)
  a UDP-3-O-[(3R)-3-hydroxyacyl]-alpha-D-glucosamine + a (3R)-hydroxyacyl-[ACP] = a UDP-2-N,3-O-bis[(3R)-3-hydroxyacyl]-alpha-D-glucosamine + holo-[ACP] + H(+) [RHEA:53836]
